Organism: Chimaeribacter coloradensis. Proteins placed by automatic annotation (unreviewed entries).

Sub-pathway: lipid IV(A) from (3R)-3-hydroxytetradecanoyl-[acyl-carrier-protein] and UDP-N-acetyl-alpha-D-glucosamine
Step 1 of 6: acyl-[acyl-carrier-protein]--UDP-N-acetylglucosamine O-acyltransferase (EC 2.3.1.129). Genes: lpxA (CYR32_16200, A0A2N5DX54)
  a (3R)-hydroxyacyl-[ACP] + UDP-N-acetyl-alpha-D-glucosamine = a UDP-3-O-[(3R)-3-hydroxyacyl]-N-acetyl-alpha-D-glucosamine + holo-[ACP] [RHEA:67812]
Step 2 of 6: UDP-3-O-acyl-N-acetylglucosamine deacetylase (EC 3.5.1.108). Genes: lpxC (CYR32_05850, A0A2N5E9C0)
  a UDP-3-O-[(3R)-3-hydroxyacyl]-N-acetyl-alpha-D-glucosamine + H2O = a UDP-3-O-[(3R)-3-hydroxyacyl]-alpha-D-glucosamine + acetate [RHEA:67816]
Step 3 of 6: UDP-3-O-(3-hydroxymyristoyl)glucosamine N-acyltransferase (EC 2.3.1.191). Genes: lpxD (CYR32_16210, A0A2N5DX67)
  a UDP-3-O-[(3R)-3-hydroxyacyl]-alpha-D-glucosamine + a (3R)-hydroxyacyl-[ACP] = a UDP-2-N,3-O-bis[(3R)-3-hydroxyacyl]-alpha-D-glucosamine + holo-[ACP] + H(+) [RHEA:53836]
  UDP-3-O-[(3R)-3-hydroxytetradecanoyl]-alpha-D-glucosamine + (3R)-hydroxytetradecanoyl-[ACP] = UDP-2-N,3-O-bis[(3R)-3-hydroxytetradecanoyl]-alpha-D-glucosamine + holo-[ACP] + H(+) [RHEA:17817]
Step 4 of 6: UDP-2,3-diacylglucosamine diphosphatase (EC 3.6.1.54). Genes: lpxH (CYR32_03740, A0A2N5EB76)
  UDP-2-N,3-O-bis[(3R)-3-hydroxytetradecanoyl]-alpha-D-glucosamine + H2O = 2-N,3-O-bis[(3R)-3-hydroxytetradecanoyl]-alpha-D-glucosaminyl 1-phosphate + UMP + 2 H(+) [RHEA:25213]
Step 5 of 6: lipid-A-disaccharide synthase (EC 2.4.1.182). Genes: lpxB (CYR32_16195, A0A2N5DX35)
  a lipid X + a UDP-2-N,3-O-bis[(3R)-3-hydroxyacyl]-alpha-D-glucosamine = a lipid A disaccharide + UDP + H(+) [RHEA:67828]
  2-N,3-O-bis[(3R)-3-hydroxytetradecanoyl]-alpha-D-glucosaminyl 1-phosphate + UDP-2-N,3-O-bis[(3R)-3-hydroxytetradecanoyl]-alpha-D-glucosamine = lipid A disaccharide (E. coli) + UDP + H(+) [RHEA:22668]
Step 6 of 6: tetraacyldisaccharide 4'-kinase (EC 2.7.1.130). Genes: lpxK (CYR32_00625, A0A2N5ECQ2)
  a lipid A disaccharide + ATP = a lipid IVA + ADP + H(+) [RHEA:67840]

Pathway: lipid IV(A) biosynthesis (glycolipid biosynthesis) in Chimaeribacter coloradensis.
